Organism: Aliikangiella marina. Proteins placed by automatic annotation (unreviewed entries).

Sub-pathway: S-adenosylmethioninamine from S-adenosyl-L-methionine
Step 1 of 1: adenosylmethionine decarboxylase (EC 4.1.1.50). Genes: speD (FLL45_16050, A0A545T6X2)
  S-adenosyl-L-methionine + H(+) = S-adenosyl 3-(methylsulfanyl)propylamine + CO2 [RHEA:15981]

Pathway: S-adenosylmethioninamine biosynthesis (amine and polyamine biosynthesis) in Aliikangiella marina.
